Menaquinone biosynthesis in Simplicispira suum SC1-8

Genome GCF_003008595.1 (Betaproteobacteria); 6 of 12 orthologous groups present.

- MenH, 2-succinyl-6-hydroxy-2,4-cyclohexadiene-1-carboxylate synthase (COG0596; EC 4.2.99.20): C6571_RS00660 (WP_106447948.1, 311 aa), C6571_RS00985 (WP_106445044.1, 306 aa), C6571_RS01190 (WP_106445078.1, 272 aa), C6571_RS01320 (WP_106445100.1, 300 aa), C6571_RS01505 (WP_106445132.1, 280 aa), C6571_RS04145 (WP_106445574.1, 301 aa), C6571_RS08180 (WP_106446246.1, 315 aa), C6571_RS12870 (WP_106447035.1, 277 aa), C6571_RS14150 (WP_211300638.1, 458 aa), C6571_RS15285 (WP_170094755.1, 313 aa), C6571_RS17770 (WP_106447873.1, 297 aa), C6571_RS19110 (WP_106448484.1, 278 aa), C6571_RS19420 (WP_106448527.1, 304 aa)
  5-enolpyruvoyl-6-hydroxy-2-succinyl-cyclohex-3-ene-1-carboxylate = (1R,6R)-6-hydroxy-2-succinyl-cyclohexa-2,4-diene-1-carboxylate + pyruvate
- MenE/FadK, O-succinylbenzoic acid-CoA ligase (COG0318; EC 6.2.1.26): C6571_RS00895 (WP_106445029.1, 527 aa), C6571_RS01625 (WP_106447971.1, 518 aa), C6571_RS08875 (WP_106446366.1, 559 aa), C6571_RS09840 (WP_106446527.1, 561 aa), C6571_RS10360 (WP_106448174.1, 577 aa), C6571_RS12425 (WP_106446960.1, 510 aa), C6571_RS13865 (WP_106447209.1, 548 aa), C6571_RS14505 (WP_106447320.1, 571 aa), C6571_RS14800 (WP_106447365.1, 515 aa), C6571_RS16345 (WP_106447625.1, 545 aa), C6571_RS17600 (WP_106447843.1, 521 aa), C6571_RS18920 (WP_106448456.1, 539 aa)
  2-succinylbenzoate + ATP + CoA = 2-succinylbenzoyl-CoA + AMP + diphosphate
- FadM, 1,4-dihydroxy-2-naphthoyl-CoA hydrolase (COG0824; EC 3.1.2.28): C6571_RS02165 (WP_106445235.1, 141 aa), C6571_RS02520 (WP_106445294.1, 151 aa), C6571_RS08295 (WP_245901463.1, 146 aa), C6571_RS12635 (WP_106446993.1, 138 aa), C6571_RS14250 (WP_106447277.1, 140 aa), C6571_RS16500 (WP_106448301.1, 290 aa)
  1,4-dihydroxy-2-naphthoyl-CoA + H2O = 1,4-dihydroxy-2-naphthoate + CoA + H(+)
- MenA, 1,4-dihydroxy-2-naphthoate polyprenyltransferase (COG1575; EC 2.5.1.74): C6571_RS01725 (WP_245901355.1, 314 aa)
  an all-trans-polyprenyl diphosphate + 1,4-dihydroxy-2-naphthoate + H(+) = a 2-demethylmenaquinol + CO2 + diphosphate
- Add, 6-amino-6-deoxyfutalosine deaminase (COG1816; EC 3.5.4.40): C6571_RS12290 (WP_106446934.1, 348 aa)
  6-amino-6-deoxyfutalosine + H2O + H(+) = futalosine + NH4(+)
- MtnN, Futalosine hydrolase (COG0775; EC 3.2.2.26): C6571_RS08905 (WP_106446372.1, 251 aa), C6571_RS09530 (WP_106448149.1, 493 aa), C6571_RS15645 (WP_106447513.1, 306 aa)
  futalosine + H2O = dehypoxanthine futalosine + hypoxanthine
Not found in this genome: MenF (COG1169), MenD (COG1165), MenC (COG1441), MenB (COG0447), MqnA (COG1427), MqnD (COG2107)
